Organism: Solidesulfovibrio aerotolerans. Proteins placed by automatic annotation (unreviewed entries).

Sub-pathway: UMP from uracil
Step 1 of 1: uracil phosphoribosyltransferase (EC 2.4.2.9). Genes: upp (GTA51_15865, A0A7C9N292)
  UMP + diphosphate = 5-phospho-alpha-D-ribose 1-diphosphate + uracil [RHEA:13017]

Pathway: UMP biosynthesis via salvage pathway (pyrimidine metabolism) in Solidesulfovibrio aerotolerans.
